Organism: Paracoccus aestuariivivens. Proteins placed by automatic annotation (unreviewed entries).

Sub-pathway: UDP from UMP (UMPK route)
Step 1 of 1: UMP kinase (EC 2.7.4.22). Genes: pyrH (GL286_20385, A0A6L6JEV2)
  UMP + ATP = UDP + ADP [RHEA:24400]

Sub-pathway: CTP from UDP
Step 2 of 2: CTP synthase (glutamine hydrolyzing) (EC 6.3.4.2). Genes: pyrG (GL286_14250, A0A6L6JDT4)
  UTP + L-glutamine + ATP + H2O = CTP + L-glutamate + ADP + phosphate + 2 H(+) [RHEA:26426]
  UTP + NH4(+) + ATP = CTP + ADP + phosphate + 2 H(+) [RHEA:16597]
  L-glutamine + H2O = L-glutamate + NH4(+) [RHEA:15889]

Pathway: CTP biosynthesis via de novo pathway (pyrimidine metabolism) in Paracoccus aestuariivivens.
